Organism: Ananas comosus. Proteins placed by automatic annotation (unreviewed entries).

Member: chlorophyllase (EC 3.1.1.14). Genes: LOC109713147 (A0A6P5F947), LOC109720874 (A0A6P5G5D7)
  a chlorophyll + H2O = a chlorophyllide + phytol + H(+) [RHEA:19605]
Other members. Genes: LOC109713267 (A0A6P5FB81)

Pathway: chlorophyll degradation (porphyrin-containing compound metabolism) in Ananas comosus.
